Organism: Helicobacter magdeburgensis. Proteins placed by automatic annotation (unreviewed entries).

Other members. Genes: lspA (LS74_005365, A0A4U8SZG7)

Pathway: lipoprotein biosynthesis (signal peptide cleavage) (protein modification) in Helicobacter magdeburgensis.
